Pathway: Valine, leucine and isoleucine biosynthesis - Propionibacterium acidifaciens
KEGG pathway pacd00290
Organism: Propionibacterium acidifaciens (Prokaryotes > Bacteria > Actinomycetota > Propionibacterium)
Genes are placed on KEGG's reference pathway by orthology. The organism may not use every step.
Class: Metabolism > Amino acid metabolism

## Valine/isoleucine biosynthesis, pyruvate => valine / 2-oxobutanoate => isoleucine (module M00019, complete in this genome)
(1) Pyruvate => (S)-2-Acetolactate. (S)-2-Acetolactate + CO2 <=> 2 Pyruvate (R00226, EC 2.2.1.6). Catalysed by acetolactate synthase I/II/III large subunit: EGX94_01740; acetolactate synthase I/III small subunit: ilvN (EGX94_01735).
(2) (S)-2-Acetolactate <=> 3-Hydroxy-3-methyl-2-oxobutanoic acid (R05071, EC 1.1.1.86). Catalysed by ketol-acid reductoisomerase: ilvC (EGX94_01730).
(3) 3-Hydroxy-3-methyl-2-oxobutanoic acid <=> (R)-2,3-Dihydroxy-3-methylbutanoate. (R)-2,3-Dihydroxy-3-methylbutanoate + NADP+ <=> 3-Hydroxy-3-methyl-2-oxobutanoic acid + NADPH + H+ (R04440, EC 1.1.1.86). Catalysed by ketol-acid reductoisomerase: ilvC.
* Alternative to steps 2-3: (S)-2-Acetolactate => (R)-2,3-Dihydroxy-3-methylbutanoate. (R)-2,3-Dihydroxy-3-methylbutanoate + NADP+ <=> (S)-2-Acetolactate + NADPH + H+ (R04439, EC 1.1.1.86). Catalysed by ketol-acid reductoisomerase: ilvC.
(4) (R)-2,3-Dihydroxy-3-methylbutanoate => 3-Methyl-2-oxobutanoic acid. (R)-2,3-Dihydroxy-3-methylbutanoate <=> 3-Methyl-2-oxobutanoic acid + H2O (R04441, EC 4.2.1.9). Catalysed by dihydroxy-acid dehydratase: EGX94_04840.
(5) 3-Methyl-2-oxobutanoic acid => L-Valine. L-Valine + 2-Oxoglutarate <=> 3-Methyl-2-oxobutanoic acid + L-Glutamate (R01214, EC 2.6.1.42). Catalysed by branched-chain amino acid aminotransferase: EGX94_01665, EGX94_10885.
(6) New starting compound: 2-Oxobutanoate => (S)-2-Aceto-2-hydroxybutanoate. Pyruvate + 2-Oxobutanoate <=> (S)-2-Aceto-2-hydroxybutanoate + CO2 (R08648, EC 2.2.1.6). Catalysed by acetolactate synthase I/II/III large subunit: EGX94_01740; acetolactate synthase I/III small subunit: ilvN.
(7) (S)-2-Aceto-2-hydroxybutanoate <=> (R)-3-Hydroxy-3-methyl-2-oxopentanoate (R05069, EC 1.1.1.86). Catalysed by ketol-acid reductoisomerase: ilvC.
(8) (R)-3-Hydroxy-3-methyl-2-oxopentanoate <=> (R)-2,3-Dihydroxy-3-methylpentanoate. (R)-2,3-Dihydroxy-3-methylpentanoate + NADP+ <=> (R)-3-Hydroxy-3-methyl-2-oxopentanoate + NADPH + H+ (R05068, EC 1.1.1.86). Catalysed by ketol-acid reductoisomerase: ilvC.
(9) (R)-2,3-Dihydroxy-3-methylpentanoate => (S)-3-Methyl-2-oxopentanoic acid. (R)-2,3-Dihydroxy-3-methylpentanoate <=> (S)-3-Methyl-2-oxopentanoic acid + H2O (R05070, EC 4.2.1.9). Catalysed by dihydroxy-acid dehydratase: EGX94_04840.
(10) (S)-3-Methyl-2-oxopentanoic acid => L-Isoleucine. L-Isoleucine + 2-Oxoglutarate <=> (S)-3-Methyl-2-oxopentanoic acid + L-Glutamate (R02199, EC 2.6.1.42). Catalysed by branched-chain amino acid aminotransferase: EGX94_01665, EGX94_10885.

## Leucine biosynthesis, 2-oxoisovalerate => 2-oxoisocaproate (module M00432, complete in this genome)
(1) 3-Methyl-2-oxobutanoic acid + Acetyl-CoA => alpha-Isopropylmalate. alpha-Isopropylmalate + CoA <=> Acetyl-CoA + 3-Methyl-2-oxobutanoic acid + H2O (R01213, EC 2.3.3.13). Catalysed by 2-isopropylmalate synthase: EGX94_10890, leuA (EGX94_11825).
(2) alpha-Isopropylmalate <=> (2R,3S)-3-Isopropylmalate. alpha-Isopropylmalate <=> 2-Isopropylmaleate + H2O (R03968, EC 4.2.1.33). Catalysed by 3-isopropylmalate/(R)-2-methylmalate dehydratase large subunit: leuC (EGX94_10925); 3-isopropylmalate/(R)-2-methylmalate dehydratase small subunit: leuD (EGX94_10930). Then: (2R,3S)-3-Isopropylmalate <=> 2-Isopropylmaleate + H2O (R04001, EC 4.2.1.33). Catalysed by 3-isopropylmalate/(R)-2-methylmalate dehydratase large subunit: leuC; 3-isopropylmalate/(R)-2-methylmalate dehydratase small subunit: leuD.
(3) (2R,3S)-3-Isopropylmalate => 4-Methyl-2-oxopentanoate. (2R,3S)-3-Isopropylmalate + NAD+ <=> (2S)-2-Isopropyl-3-oxosuccinate + NADH + H+ (R04426, EC 1.1.1.85). Catalysed by 3-isopropylmalate dehydrogenase: EGX94_10880. Then: 4-Methyl-2-oxopentanoate + CO2 <=> (2S)-2-Isopropyl-3-oxosuccinate (R01652). Non-enzymatic.

## Isoleucine biosynthesis, pyruvate => 2-oxobutanoate (module M00535, partly present)
(1) Pyruvate => (R)-2-Methylmalate. Reaction R07399. No gene is listed for this step.
(2) (R)-2-Methylmalate => 2-Methylmaleate. (R)-2-Methylmalate <=> 2-Methylmaleate + H2O (R03896, EC 4.2.1.35). Catalysed by 3-isopropylmalate/(R)-2-methylmalate dehydratase large subunit: leuC; 3-isopropylmalate/(R)-2-methylmalate dehydratase small subunit: leuD.
(3) 2-Methylmaleate => D-erythro-3-Methylmalate. 2-Methylmaleate + H2O <=> D-erythro-3-Methylmalate (R03898, EC 4.2.1.35). Catalysed by 3-isopropylmalate/(R)-2-methylmalate dehydratase large subunit: leuC; 3-isopropylmalate/(R)-2-methylmalate dehydratase small subunit: leuD.
(4) D-erythro-3-Methylmalate => 2-Oxobutanoate. 2-Oxobutanoate + CO2 + NADH + H+ <=> D-erythro-3-Methylmalate + NAD+ (R00994, EC 1.1.1.85). Catalysed by 3-isopropylmalate dehydrogenase: EGX94_10880.

## Further reactions
* L-Threonine => 2-Oxobutanoate. L-Threonine <=> 2-Oxobutanoate + Ammonia (R00996, EC 4.3.1.19). Catalysed by threonine dehydratase: ilvA (EGX94_07810).
* 3-Methyl-2-oxobutanoic acid <=> L-Valine. L-Valine + Pyruvate <=> 3-Methyl-2-oxobutanoic acid + L-Alanine (R01215, EC 2.6.1.66). Catalysed by alanine-synthesizing transaminase: EGX94_02000.
* L-Leucine <=> 4-Methyl-2-oxopentanoate. L-Leucine + 2-Oxoglutarate <=> 4-Methyl-2-oxopentanoate + L-Glutamate (R01090, EC 2.6.1.42). Catalysed by branched-chain amino acid aminotransferase: EGX94_01665, EGX94_10885.

## Modules complete in this genome
* Valine/isoleucine biosynthesis, pyruvate => valine / 2-oxobutanoate => isoleucine (M00019)
* Isoleucine biosynthesis, threonine => 2-oxobutanoate => isoleucine (M00570)
* Leucine biosynthesis, 2-oxoisovalerate => 2-oxoisocaproate (M00432)
